Folate transport and metabolism - Roseomonas fluvialis
KEGG pathway rfl04981
Organism: Roseomonas fluvialis (Prokaryotes > Bacteria > Alphaproteobacteria > Roseomonas)
The steps and any description are KEGG's general ones. This genome's genes are matched to them by orthology.
Only part of this genome's gene assignments is listed here.
Class: Organismal Systems > Digestive system

Genes:
Rmf_35460: methionine synthase [K00548; EC 2.1.1.13]
glyA (Rmf_19370): serine hydroxymethyltransferase [K00600; EC 2.1.2.1]
Rmf_14050: 5-formyltetrahydrofolate cyclo-ligase [K01934; EC 6.3.3.2]
